Alanine, aspartate and glutamate metabolism - Granulicella sp. WH15
KEGG pathway grw00250
Organism: Granulicella sp. WH15 (Prokaryotes > Bacteria > Acidobacteriota > Granulicella)
Projected from a reference pathway through KEGG orthologs, so not all of it need apply to this organism.
Class: Metabolism > Amino acid metabolism

Reactions
  Succinate semialdehyde => Succinate. Succinate semialdehyde + NAD+ + H2O <=> Succinate + NADH + H+ (R00713, EC 1.2.1.16). Catalysed by succinate-semialdehyde dehydrogenase / glutarate-semialdehyde dehydrogenase: FTO74_13565.
  Succinate semialdehyde => Succinate. Succinate semialdehyde + NADP+ + H2O <=> Succinate + NADPH + H+ (R00714, EC 1.2.1.16, 1.2.1.79). Catalysed by succinate-semialdehyde dehydrogenase / glutarate-semialdehyde dehydrogenase: FTO74_13565.
  L-Glutamate <=> Ammonia + 2-Oxoglutarate. L-Glutamate + NAD+ + H2O <=> 2-Oxoglutarate + Ammonia + NADH + H+ (R00243, EC 1.4.1.3). Catalysed by glutamate dehydrogenase (NAD(P)+): FTO74_18025.
  L-Glutamate <=> Ammonia + 2-Oxoglutarate. L-Glutamate + NADP+ + H2O <=> 2-Oxoglutarate + Ammonia + NADPH + H+ (R00248, EC 1.4.1.3). Catalysed by glutamate dehydrogenase (NAD(P)+): FTO74_18025.
  L-Glutamate => L-Glutamine. ATP + L-Glutamate + Ammonia <=> ADP + Orthophosphate + L-Glutamine (R00253, EC 6.3.1.2). Catalysed by glutamine synthetase: FTO74_12310.
  L-Glutamine => Ammonia + L-Glutamate. L-Glutamine + H2O <=> L-Glutamate + Ammonia (R00256, EC 3.5.1.2, 6.3.5.5). Catalysed by carbamoyl-phosphate synthase large subunit: carB (FTO74_11290); carbamoyl-phosphate synthase small subunit: carA (FTO74_11305); phosphoribosylformylglycinamidine synthase subunit PurQ / glutaminase: purQ (FTO74_10910).
  L-Glutamine => Carbamoyl phosphate. 2 ATP + L-Glutamine + HCO3- + H2O <=> 2 ADP + Orthophosphate + L-Glutamate + Carbamoyl phosphate (R00575, EC 6.3.5.5). Catalysed by carbamoyl-phosphate synthase large subunit: carB; carbamoyl-phosphate synthase small subunit: carA.
  L-Glutamine => D-Glucosamine 6-phosphate. L-Glutamine + D-Fructose 6-phosphate <=> L-Glutamate + D-Glucosamine 6-phosphate (R00768, EC 2.6.1.16). Catalysed by glutamine---fructose-6-phosphate transaminase (isomerizing): glmS (FTO74_01885), FTO74_08770.
  L-Glutamine => 5-Phosphoribosylamine. 5-Phosphoribosylamine + Diphosphate + L-Glutamate <=> L-Glutamine + 5-Phospho-alpha-D-ribose 1-diphosphate + H2O (R01072, EC 2.4.2.14). Catalysed by amidophosphoribosyltransferase: FTO74_00870.
  (S)-1-Pyrroline-5-carboxylate <=> L-Glutamate. (S)-1-Pyrroline-5-carboxylate + NAD+ + 2 H2O <=> L-Glutamate + NADH + H+ (R00707, EC 1.2.1.88). Catalysed by 1-pyrroline-5-carboxylate dehydrogenase: pruA (FTO74_05320).
  (S)-1-Pyrroline-5-carboxylate <=> L-Glutamate. (S)-1-Pyrroline-5-carboxylate + NADP+ + 2 H2O <=> L-Glutamate + NADPH + H+ (R00708, EC 1.2.1.88). Catalysed by 1-pyrroline-5-carboxylate dehydrogenase: pruA.
  Pyruvate => L-Alanine. L-Alanine + NAD+ + H2O <=> Pyruvate + Ammonia + NADH + H+ (R00396, EC 1.4.1.1). Catalysed by alanine dehydrogenase: ald (FTO74_16760).
  L-Aspartate => Oxaloacetate. L-Aspartate + H2O + Oxygen <=> Oxaloacetate + Ammonia + Hydrogen peroxide (R00357, EC 1.4.3.16). Catalysed by L-aspartate oxidase: nadB (FTO74_17050).
  L-Asparagine => L-Aspartate. L-Asparagine + H2O <=> L-Aspartate + Ammonia (R00485, EC 3.5.1.1). Catalysed by L-asparaginase: FTO74_03665, FTO74_03670; L-asparaginase / beta-aspartyl-peptidase: FTO74_18870.
  L-Aspartate <=> D-Aspartate (R00491, EC 5.1.1.13). Catalysed by aspartate racemase: FTO74_08050.
  L-Aspartate <=> L-Asparagine. ATP + L-Aspartate + L-Glutamine + H2O <=> AMP + Diphosphate + L-Asparagine + L-Glutamate (R00578, EC 6.3.5.4). Catalysed by asparagine synthase (glutamine-hydrolysing): FTO74_04660.
  L-Aspartate => N6-(1,2-Dicarboxyethyl)-AMP. GTP + IMP + L-Aspartate <=> GDP + Orthophosphate + N6-(1,2-Dicarboxyethyl)-AMP (R01135, EC 6.3.4.4). Catalysed by adenylosuccinate synthase: FTO74_03090.
  N6-(1,2-Dicarboxyethyl)-AMP => Fumarate. N6-(1,2-Dicarboxyethyl)-AMP <=> Fumarate + AMP (R01083, EC 4.3.2.2). Catalysed by adenylosuccinate lyase: FTO74_12390.
  L-Aspartate => N-Carbamoyl-L-aspartate. Carbamoyl phosphate + L-Aspartate <=> Orthophosphate + N-Carbamoyl-L-aspartate (R01397, EC 2.1.3.2). Catalysed by aspartate carbamoyltransferase catalytic subunit: FTO74_00565.
  L-Aspartate => N-(L-Arginino)succinate. ATP + L-Citrulline + L-Aspartate <=> AMP + Diphosphate + N-(L-Arginino)succinate (R01954, EC 6.3.4.5). Catalysed by argininosuccinate synthase: argG (FTO74_06945).
  N-(L-Arginino)succinate => Fumarate. N-(L-Arginino)succinate <=> Fumarate + L-Arginine (R01086, EC 4.3.2.1). Catalysed by argininosuccinate lyase: argH (FTO74_06940).
